EMBL GEMs Albidovulum xiamenense CGMCC 1 10789: Cofactor and Prosthetic Group Biosynthesis
Organism: Albidovulum xiamenense CGMCC 1 10789
125 reactions and 102 genes.
The model file names no subsystems; reactions are grouped by the subsystem or pathway that their identifiers have in BiGG, VMH, KEGG or MetaCyc, so a group may be only a fragment of its pathway.

1. 4-amino-4-deoxychorismate synthase (ADCS), EC 2.6.1.85
   Chorismate + L-Glutamine => 4-amino-4-deoxychorismate + L-Glutamate  (cytosol)

2. 4-aminobenzoate synthase (ADCL), EC 4.1.3.38
   4-amino-4-deoxychorismate => 4-Aminobenzoate + H+ + Pyruvate  (cytosol)
   Genes: WP_092498654.1

3. Dihydropteroate synthase (DHPS2), EC 2.5.1.15
   4-Aminobenzoate + 6-hydroxymethyl-dihydropterin pyrophosphate => Dihydropteroate + Diphosphate  (cytosol)
   Genes: WP_092500040.1

4. Dihydrofolate synthase (DHFS), EC 6.3.2.17
   ATP + Dihydropteroate + L-Glutamate => ADP + 7,8-Dihydrofolate + H+ + Phosphate  (cytosol)
   Genes: WP_092497066.1

5. Dihydrofolate reductase (DHFR), EC 1.5.1.3
   7,8-Dihydrofolate + H+ + NADPH <=> NADP+ + 5,6,7,8-Tetrahydrofolate  (cytosol)

6. Gamma-glutamylcysteine synthetase (GLUCYS), EC 6.3.2.2
   ATP + L-Cysteine + L-Glutamate => ADP + Gamma-L-Glutamyl-L-cysteine + H+ + Phosphate  (cytosol)

7. Glutathione synthetase (GTHS), EC 6.3.2.3
   ATP + Gamma-L-Glutamyl-L-cysteine + Glycine => ADP + Reduced glutathione + H+ + Phosphate  (cytosol)
   Genes: WP_092498117.1

8. Formaldehyde glutathione ligase (spontaneous) (FALGTHLs), EC 4.4.1.22
   Formaldehyde + Reduced glutathione <=> Hydroxymethylglutathione  (cytosol)
   Genes: none (spontaneous)

9. Formaldehyde dehydrogenase (FALDH2), EC 1.1.1, 1.1.1.284
   Hydroxymethylglutathione + NAD+ <=> S-Formylglutathione + H+ + NADH  (cytosol)
   Genes: WP_092497715.1

10. S-Formylglutathione hydralase (SFGTHi), EC 3.1.2.12
   S-Formylglutathione + H2O => Formate + Reduced glutathione + H+  (cytosol)
   Genes: WP_092500263.1

11. Glutathione oxidoreductase (GTHOr), EC 1.8.1.7
   Oxidized glutathione + H+ + NADPH <=> 2 Reduced glutathione + NADP+  (cytosol)
   Genes: WP_092499750.1

12. Glutamyl-tRNA synthetase (GLUTRS), EC 6.1.1.24
   ATP + L-Glutamate + TRNA (Glu) => AMP + L-Glutamyl-tRNA(Glu) + Diphosphate  (cytosol)
   Genes: WP_092499975.1 or WP_092500368.1 or WP_092501140.1

13. Glutamyl-tRNA reductase (GLUTRR), EC 1.2.1.70
   L-Glutamyl-tRNA(Glu) + H+ + NADPH => L-Glutamate 1-semialdehyde + NADP+ + TRNA (Glu)  (cytosol)

14. Glutamate-1-semialdehyde aminotransferase (G1SAT), EC 5.4.3.8
   L-Glutamate 1-semialdehyde <=> 5-Amino-4-oxopentanoate  (cytosol)

15. Porphobilinogen synthase (PPBNGS), EC 4.2.1.24
   2 5-Amino-4-oxopentanoate => H+ + 2 H2O + Porphobilinogen  (cytosol)
   Genes: WP_092500629.1

16. Hydroxymethylbilane synthase (HMBS), EC 4.3.1.8
   H2O + 4 Porphobilinogen => Hydroxymethylbilane + 4 Ammonium  (cytosol)
   Genes: WP_092498718.1

17. Uroporphyrinogen-III synthase (UPP3S), EC 4.2.1.75
   Hydroxymethylbilane => H2O + Uroporphyrinogen III  (cytosol)
   Genes: WP_092500171.1

18. Uroporphyrinogen methyltransferase (UPP3MT), EC 2.1.1.107
   2 S-Adenosyl-L-methionine + Uroporphyrinogen III => 2 S-Adenosyl-L-homocysteine + Dihydrosirohydrochlorin + H+  (cytosol)
   Genes: WP_092498121.1 or WP_092500171.1 or WP_092501053.1

19. Sirohydrochlorin dehydrogenase (NAD) (SHCHD2), EC 1.3.1.76
   Dihydrosirohydrochlorin + NAD+ => H+ + NADH + Sirohydrochlorin  (cytosol)
   Genes: WP_092498121.1 or WP_092500171.1 or WP_092501053.1

20. Sirohydrochlorin ferrochelatase (SHCHF), EC 4.99.1.4
   Fe2+ + Sirohydrochlorin => 3 H+ + Siroheme  (cytosol)
   Genes: WP_092498121.1 or WP_092500171.1 or WP_092501053.1

21. SHCHD3
   Dihydrosirohydrochlorin + NAD+ => H+ + NADH + Sirohydrochlorin 2  (cytosol)
   Genes: WP_092498121.1

22. Uroporphyrinogen decarboxylase (uroporphyrinogen III) (UPPDC1), EC 4.1.1.37
   4 H+ + Uroporphyrinogen III => 4 CO2 + Coproporphyrinogen III  (cytosol)
   Genes: WP_092498715.1

23. Coproporphyrinogen oxidase (O2 required) (CPPPGO), EC 1.3.3.3
   Coproporphyrinogen III + 2 H+ + O2 => 2 CO2 + 2 H2O + Protoporphyrinogen IX  (cytosol)
   Genes: WP_092498389.1

24. Protoporphyrinogen oxidase (aerobic) (PPPGO), EC 1.3.3.4
   1.5 O2 + Protoporphyrinogen IX => 3 H2O + Protoporphyrin  (cytosol)
   Genes: WP_092497270.1

25. Ferrochelatase (FCLT), EC 4.99.1.1
   Fe2+ + Protoporphyrin => 2 H+ + Protoheme  (cytosol)
   Genes: WP_092497139.1

26. Heme O synthase (HEMEOS), EC 2.5.1.-
   Farnesyl diphosphate + H2O + Protoheme => Heme O + Diphosphate  (cytosol)
   Genes: WP_092499822.1 or WP_092500236.1

27. Oxygen Independent coproporphyrinogen-III oxidase (CPPPGO2), EC 1.3.99.22
   2 S-Adenosyl-L-methionine + Coproporphyrinogen III => 2 CO2 + 2 5'-Deoxyadenosine + 2 L-Methionine + Protoporphyrinogen IX  (cytosol)
   Genes: WP_092497282.1 or WP_092497659.1

28. 5'-deoxyadenosine nuclosidase (5DOAN)
   5'-Deoxyadenosine + H2O => 5'-deoxyribose + Adenine  (cytosol)

29. O-Phospho-4-hydroxy-L-threonine:2-oxoglutarate aminotransferase (OHPBAT), EC 2.6.1.52
   L-Glutamate + 2-Oxo-3-hydroxy-4-phosphobutanoate <=> 2-Oxoglutarate + O-Phospho-4-hydroxy-L-threonine  (cytosol)

30. 4-Hydroxy-L-threonine synthase (4HTHRS), EC 4.2.3.1
   H2O + O-Phospho-4-hydroxy-L-threonine => 4-Hydroxy-L-threonine + Phosphate  (cytosol)
   Genes: WP_092499829.1

31. 4-Hydroxy-L-threonine kinase (4HTHRK), EC 2.7.1
   4-Hydroxy-L-threonine + ATP => ADP + H+ + O-Phospho-4-hydroxy-L-threonine  (cytosol)

32. Pyridoxine 5'-phosphate synthase (PDX5PS)
   1-deoxy-D-xylulose 5-phosphate + NAD+ + O-Phospho-4-hydroxy-L-threonine => CO2 + H+ + 2 H2O + NADH + Pyridoxine 5'-phosphate + Phosphate  (cytosol)
   Genes: WP_092497473.1 and WP_092499508.1

33. Pyridoxine 5'-phosphate oxidase (PDX5POi), EC 1.4.3.5
   O2 + Pyridoxine 5'-phosphate => Hydrogen peroxide + Pyridoxal 5'-phosphate  (cytosol)
   Genes: WP_092499088.1

34. D-alanine transaminase (ALATA_D2)
   D-Alanine + Pyridoxal 5'-phosphate => Pyridoxamine 5'-phosphate + Pyruvate  (cytosol)
   Genes: WP_092500408.1

35. Hypothetical enyme (HYPOE), EC 3.1.3.74
   H2O + Pyridoxamine 5'-phosphate => Phosphate + Pyridoxamine  (cytosol)
   Genes: WP_092497874.1

36. Pyridoxamine 5'-phosphate oxidase (PYAM5PO), EC 1.4.3.5
   H2O + O2 + Pyridoxamine 5'-phosphate => Hydrogen peroxide + Ammonium + Pyridoxal 5'-phosphate  (cytosol)
   Genes: WP_092499088.1

37. Alanine transaminase (ALATA_L2)
   L-Alanine + Pyridoxal 5'-phosphate => Pyridoxamine 5'-phosphate + Pyruvate  (cytosol)
   Genes: WP_092500408.1

38. Pyridoxal 5-phosphate phosphatase (PYDXPP), EC 3.1.3.74
   H2O + Pyridoxal 5'-phosphate => Phosphate + Pyridoxal  (cytosol)
   Genes: WP_092497874.1

39. Pyridoxal kinase (PYDXK), EC 2.7.1.35
   ATP + Pyridoxal => ADP + H+ + Pyridoxal 5'-phosphate  (cytosol)

40. Pyridoxine 5-phosphate phosphatase (PDXPP), EC 3.1.3.74
   H2O + Pyridoxine 5'-phosphate => Phosphate + Pyridoxine  (cytosol)
   Genes: WP_092497874.1

41. 4-amino-2-methyl-5-phosphomethylpyrimidine synthetase (AMPMS)
   5-amino-1-(5-phospho-D-ribosyl)imidazole + H2O => 4-Amino-2-methyl-5-phosphomethylpyrimidine + 2 Formate + 4 H+  (cytosol)
   Genes: WP_092500480.1

42. Phosphomethylpyrimidine kinase (PMPK), EC 2.7.4.7
   4-Amino-2-methyl-5-phosphomethylpyrimidine + ATP => 2-Methyl-4-amino-5-hydroxymethylpyrimidine diphosphate + ADP  (cytosol)
   Genes: WP_092500486.1

43. Thiamine-phosphate diphosphorylase (TMPPP), EC 2.5.1.3
   2-Methyl-4-amino-5-hydroxymethylpyrimidine diphosphate + 4-Methyl-5-(2-phosphoethyl)-thiazole + H+ => Diphosphate + Thiamin monophosphate  (cytosol)
   Genes: WP_092500484.1 or WP_092500486.1

44. Thiamine-phosphate kinase (TMPK), EC 2.7.4.16
   ATP + Thiamin monophosphate => ADP + Thiamine diphosphate  (cytosol)

45. 4-amino-2-methyl-5-phosphomethylpyrimidine synthetase (AMPMS2)
   5-amino-1-(5-phospho-D-ribosyl)imidazole + H2O + NAD+ => 4-Amino-2-methyl-5-phosphomethylpyrimidine + 2 Formate + 3 H+ + NADH  (cytosol)
   Genes: WP_092500480.1

46. Aspartate 1-decarboxylase (ASP1DC), EC 4.1.1.15
   L-Aspartate + H+ => Beta-Alanine + CO2  (cytosol)
   Genes: WP_092499264.1

47. Pantothenate synthase (PANTS), EC 6.3.2.1
   Beta-Alanine + ATP + (R)-Pantoate => AMP + H+ + (R)-Pantothenate + Diphosphate  (cytosol)
   Genes: WP_092501075.1

48. Pantothenate kinase (PNTK), EC 2.7.1.33
   ATP + (R)-Pantothenate => D-4'-Phosphopantothenate + ADP + H+  (cytosol)
   Genes: WP_092500981.1

49. Phosphopantothenate-cysteine ligase (PPNCL2), EC 6.3.2.5
   D-4'-Phosphopantothenate + CTP + L-Cysteine => N-((R)-4-Phosphopantothenoyl)-L-cysteine + CMP + H+ + Diphosphate  (cytosol)
   Genes: WP_092498107.1

50. Phosphopantothenoylcysteine decarboxylase (PPCDC), EC 4.1.1.36
   N-((R)-4-Phosphopantothenoyl)-L-cysteine + H+ => CO2 + Pantetheine 4'-phosphate  (cytosol)
   Genes: WP_092498107.1

51. Pantetheine-phosphate adenylyltransferase (PTPATi), EC 2.7.7.3
   ATP + H+ + Pantetheine 4'-phosphate => Dephospho-CoA + Diphosphate  (cytosol)
   Genes: WP_092499845.1

52. Dephospho-CoA kinase (DPCOAK), EC 2.7.1.24
   ATP + Dephospho-CoA => ADP + CoA + H+  (cytosol)
   Genes: WP_092497264.1

53. Biotin synthase (BTS3r), EC 2.8.1.6
   Dethiobiotin + 2 Sulfur <=> Biotin + Hydrogen sulfide  (cytosol)

54. Cyclic pyranopterin monophosphate synthase (CPMPS), EC 4.1.99.18
   GTP + H2O => Cyclic pyranopterin monophosphate + Diphosphate  (cytosol)
   Genes: WP_092499782.1 and WP_092500883.1

55. Molybdopterin synthase (MPTS)
   Cyclic pyranopterin monophosphate + Cu2+ + 2 MoaD Protein with thiocarboxylate => 5 H+ + 2 MoaD Protein with carboxylate + Molybdopterin  (cytosol)
   Genes: WP_092497673.1 and WP_092497675.1

56. Molybdopterin synthase sulfurylase (MPTSS)
   ATP + H+ + MoaD Protein with carboxylate => MoaD Protein with bound AMP + Diphosphate  (cytosol)
   Genes: WP_092498103.1

57. MoaD sulfuration (nadh, assumed) (MOADSUx)
   IscS with bound sulfur + MoaD Protein with bound AMP + NADH => AMP + IscS sulfur acceptor protein + MoaD Protein with thiocarboxylate + NAD+  (cytosol)

58. ISC Cysteine desulfuration (ICYSDS)
   L-Cysteine + IscS sulfur acceptor protein => L-Alanine + IscS with bound sulfur  (cytosol)
   Genes: WP_092500146.1

59. Molybdopterin adenylyltransferase (MPTAT), EC 2.7.7.75
   ATP + H+ + Molybdopterin => Adenylated molybdopterin + Diphosphate  (cytosol)
   Genes: WP_092498559.1

60. Bis-molybdenum cofactor synthase (BMOCOS)
   Molybdenum cofactor + Adenylated molybdopterin => AMP + Bis-molybdenum cofactor + Cu2+  (cytosol)
   Genes: WP_092497440.1

61. Bis-molybdopterin guanine dinucleotide synthase (single GDP) (BMOGDS1)
   Bis-molybdenum cofactor + GTP + H+ => Bis-molybdopterin mono-guanine dinucleotide + Diphosphate  (cytosol)
   Genes: WP_092497442.1 or WP_092497444.1 or WP_092500651.1 or (WP_092497442.1 and WP_092497444.1)

62. Bis-molybdopterin guanine dinucleotide synthase (BMOGDS2)
   Bis-molybdopterin mono-guanine dinucleotide + GTP + H+ => Bis-molybdopterin guanine dinucleotide + Diphosphate  (cytosol)
   Genes: WP_092497442.1 or WP_092497444.1 or WP_092500651.1 or (WP_092497442.1 and WP_092497444.1)

63. Molybdenum cofactor synthase (MOCOS)
   2 H+ + Molybdate + Adenylated molybdopterin => AMP + Cu2+ + H2O + Molybdenum cofactor  (cytosol)
   Genes: WP_092497440.1

64. 3,4-Dihydroxy-2-butanone-4-phosphate synthase (DB4PS), EC 4.1.99.12
   D-Ribulose 5-phosphate => 3,4-dihydroxy-2-butanone 4-phosphate + Formate + H+  (cytosol)
   Genes: WP_092497611.1 or WP_092498814.1

65. Riboflavin synthase (RBFSa), EC 2.5.1.78
   4-(1-D-Ribitylamino)-5-aminouracil + 3,4-dihydroxy-2-butanone 4-phosphate => 6,7-Dimethyl-8-(1-D-ribityl)lumazine + 2 H2O + Phosphate  (cytosol)
   Genes: WP_092498816.1

66. Riboflavin synthase (RBFSb), EC 2.5.1.9
   2 6,7-Dimethyl-8-(1-D-ribityl)lumazine => 4-(1-D-Ribitylamino)-5-aminouracil + Riboflavin  (cytosol)
   Genes: WP_092498812.1 or WP_092498816.1

67. Riboflavin kinase (RBFK), EC 2.7.1.26
   ATP + Riboflavin => ADP + FMN + H+  (cytosol)
   Genes: WP_092498372.1

68. FMN adenylyltransferase (FMNAT), EC 2.7.7.2
   ATP + FMN + H+ => FAD + Diphosphate  (cytosol)
   Genes: WP_092498372.1

69. FMN reductase (FMNRx), EC 1.5.1.42
   FMN + H+ + NADH => Reduced FMN + NAD+  (cytosol)
   Genes: WP_092498248.1 or WP_092499965.1

70. FMN reductase (FMNRx2), EC 1.5.1.39
   FMN + H+ + NADPH => Reduced FMN + NADP+  (cytosol)
   Genes: WP_092499965.1

71. 1-Deoxy-D-xylulose kinase (DXYLK), EC 2.7.1
   ATP + 1-deoxy-D-xylulose => ADP + 1-deoxy-D-xylulose 5-phosphate + H+  (cytosol)
   Genes: WP_092500619.1

72. 1-deoxy-D-xylulose reductoisomerase (DXPRIi), EC 1.1.1.267
   1-deoxy-D-xylulose 5-phosphate + H+ + NADPH => 2-C-methyl-D-erythritol 4-phosphate + NADP+  (cytosol)
   Genes: WP_092500996.1

73. 2-C-methyl-D-erythritol 4-phosphate cytidylyltransferase (MEPCT), EC 2.7.7.60
   2-C-methyl-D-erythritol 4-phosphate + CTP + H+ => 4-(cytidine 5'-diphospho)-2-C-methyl-D-erythritol + Diphosphate  (cytosol)
   Genes: WP_092500806.1

74. 4-(cytidine 5'-diphospho)-2-C-methyl-D-erythritol kinase (CDPMEK), EC 2.7.1.148
   4-(cytidine 5'-diphospho)-2-C-methyl-D-erythritol + ATP => 2-phospho-4-(cytidine 5'-diphospho)-2-C-methyl-D-erythritol + ADP + H+  (cytosol)
   Genes: WP_092497499.1

75. 2-C-methyl-D-erythritol 2,4-cyclodiphosphate synthase (MECDPS), EC 4.6.1.12
   2-phospho-4-(cytidine 5'-diphospho)-2-C-methyl-D-erythritol => 2-C-methyl-D-erythritol 2,4-cyclodiphosphate + CMP  (cytosol)
   Genes: WP_092500806.1

76. 2C-methyl-D-erythritol 2,4 cyclodiphosphate dehydratase (MECDPDH2)
   2-C-methyl-D-erythritol 2,4-cyclodiphosphate + NADH => 1-hydroxy-2-methyl-2-(E)-butenyl 4-diphosphate + H2O + NAD+  (cytosol)
   Genes: WP_092500010.1

77. 1-hydroxy-2-methyl-2-(E)-butenyl 4-diphosphate reductase (dmpp) (DMPPS), EC 1.17.1.2
   H+ + 1-hydroxy-2-methyl-2-(E)-butenyl 4-diphosphate + NADH => Dimethylallyl diphosphate + H2O + NAD+  (cytosol)
   Genes: WP_092497460.1 or WP_092497954.1

78. Dimethylallyltranstransferase (DMATT), EC 2.5.1.1
   Dimethylallyl diphosphate + Isopentenyl diphosphate => Geranyl diphosphate + Diphosphate  (cytosol)
   Genes: WP_092497501.1 or WP_092498362.1

79. Geranyltranstransferase (GRTT), EC 2.5.1.10
   Geranyl diphosphate + Isopentenyl diphosphate => Farnesyl diphosphate + Diphosphate  (cytosol)
   Genes: WP_092497501.1 or WP_092498362.1

80. Octaprenyl pyrophosphate synthase (OCTDPS), EC 2.5.1.90
   Farnesyl diphosphate + 5 Isopentenyl diphosphate => All-trans-Octaprenyl diphosphate + 5 Diphosphate  (cytosol)
   Genes: WP_092497501.1

81. 1,4-dihydroxy-2-naphthoate octaprenyltransferase (DHNAOT)
   1,4-Dihydroxy-2-naphthoate + All-trans-Octaprenyl diphosphate => 2-Demethylmenaquinone 8 + CO2 + H+ + Diphosphate  (cytosol)

82. S-adenosylmethione:2-demethylmenaquinone methyltransferase (AMMQT8_2)
   2-Demethylmenaquinone 8 + S-Adenosyl-L-methionine => S-Adenosyl-L-homocysteine + H+ + Menaquinone 8  (cytosol)
   Genes: WP_092500570.1 or WP_092500779.1

83. Undecaprenyl diphosphate synthase (UDCPDPS), EC 2.5.1, 2.5.1.31, 2.5.1.
   Farnesyl diphosphate + 8 Isopentenyl diphosphate => 8 Diphosphate + Undecaprenyl diphosphate  (cytosol)
   Genes: WP_092500994.1

84. 1-hydroxy-2-methyl-2-(E)-butenyl 4-diphosphate reductase (ipdp) (IPDPS), EC 1.17.1.2
   H+ + 1-hydroxy-2-methyl-2-(E)-butenyl 4-diphosphate + NADH => H2O + Isopentenyl diphosphate + NAD+  (cytosol)
   Genes: WP_092497460.1 or WP_092497954.1

85. Thiazole phosphate synthesis (THZPSN)
   ATP + L-Cysteine + 1-deoxy-D-xylulose 5-phosphate + L-Tyrosine => 4-Methyl-5-(2-phosphoethyl)-thiazole + L-Alanine + AMP + CO2 + H+ + H2O + Diphosphate + 4-Hydroxy-benzyl alcohol  (cytosol)
   Genes: WP_092500483.1

86. Erythrose 4-phosphate dehydrogenase (E4PD), EC 1.2.1.72
   D-Erythrose 4-phosphate + H2O + NAD+ <=> 4-Phospho-D-erythronate + 2 H+ + NADH  (cytosol)
   Genes: WP_092499926.1

87. Erythronate 4-phosphate (4per) dehydrogenase (PERD), EC 1.1.1.290
   4-Phospho-D-erythronate + NAD+ <=> H+ + NADH + 2-Oxo-3-hydroxy-4-phosphobutanoate  (cytosol)

88. GDP diphosphokinase (GDPDPK), EC 2.7.6.5
   ATP + GDP => AMP + H+ + Guanosine 3',5'-bis(diphosphate)  (cytosol)
   Genes: WP_092497468.1

89. Guanosine-3',5'-bis(diphosphate) 3'-diphosphatase (PPGPPDP), EC 3.1.7.2
   H2O + Guanosine 3',5'-bis(diphosphate) => GDP + Diphosphate  (cytosol)
   Genes: WP_092497468.1

90. Glutathione hydralase (periplasmic) (GTHRDHpp), EC 3.4.19, 3.4.19.13
   Reduced glutathione + H2O => Cys-Gly + L-Glutamate  (periplasm)

91. GTP cyclohydrolase I (GTPCI), EC 3.5.4.16
   GTP + H2O => 2-Amino-4-hydroxy-6-(erythro-1,2,3-trihydroxypropyl)dihydropteridine triphosphate + Formate + H+  (cytosol)
   Genes: WP_092500026.1

92. Dihydroneopterin triphosphate pyrophosphatase (DNTPPA), EC 3.6.1.67
   2-Amino-4-hydroxy-6-(erythro-1,2,3-trihydroxypropyl)dihydropteridine triphosphate + H2O => Dihydroneopterin monophosphate + H+ + Diphosphate  (cytosol)
   Genes: WP_092497107.1 or WP_092497640.1 or WP_092500270.1 or WP_092500388.1

93. Dihydroneopterin monophosphate dephosphorylase (DNMPPA), EC 3.6.1.-
   Dihydroneopterin monophosphate + H2O => Dihydroneopterin + Phosphate  (cytosol)
   Genes: WP_092497107.1 or WP_092497640.1 or WP_092500388.1

94. Dihydroneopterin aldolase reversible (DHNPA2r), EC 4.1.2.25
   Dihydroneopterin <=> 6-hydroxymethyl dihydropterin + Glycolaldehyde  (cytosol)
   Genes: WP_092499897.1 or WP_092500038.1

95. 6-hydroxymethyl-dihydropterin pyrophosphokinase (HPPK2), EC 2.7.6.3
   6-hydroxymethyl dihydropterin + ATP => 6-hydroxymethyl-dihydropterin pyrophosphate + AMP + H+  (cytosol)
   Genes: WP_092497464.1

96. GTP cyclohydrolase II (25drapp) (GTPCII2), EC 3.5.4.25
   GTP + 3 H2O => 2,5-Diamino-6-(ribosylamino)-4-(3H)-pyrimidinone 5'-phosphate + Formate + 2 H+ + Diphosphate  (cytosol)
   Genes: WP_092497611.1 or WP_092498814.1

97. Diaminohydroxyphosphoribosylaminopryrimidine deaminase (25drapp) (DHPPDA2), EC 3.5.4.26
   2,5-Diamino-6-(ribosylamino)-4-(3H)-pyrimidinone 5'-phosphate + H+ + H2O => 5-Amino-6-(5'-phosphoribosylamino)uracil + Ammonium  (cytosol)
   Genes: WP_092499717.1

98. 5-amino-6-(5-phosphoribosylamino)uracil reductase (APRAUR), EC 1.1.1.193
   5-Amino-6-(5'-phosphoribosylamino)uracil + H+ + NADPH => 5-Amino-6-(5'-phosphoribitylamino)uracil + NADP+  (cytosol)
   Genes: WP_092499717.1

99. Pyrimidine phosphatase (PMDPHT), EC 3.1.3.-
   5-Amino-6-(5'-phosphoribitylamino)uracil + H2O => 4-(1-D-Ribitylamino)-5-aminouracil + Phosphate  (cytosol)

100. GTP diphosphokinase (GTPDPK), EC 2.7.6.5
   ATP + GTP => AMP + Guanosine 3'-diphosphate 5'-triphosphate + H+  (cytosol)
   Genes: WP_092497468.1

101. Guanosine 3'-diphosphate 5'-triphosphate 3'-diphosphatase (GDPTPDP), EC 3.1.7.2
   Guanosine 3'-diphosphate 5'-triphosphate + H2O => GTP + Diphosphate  (cytosol)
   Genes: WP_092497468.1

102. Hydroxymethylpyrimidine kinase (ATP) (HMPK1), EC 2.7.1.49
   4-Amino-5-hydroxymethyl-2-methylpyrimidine + ATP => 4-Amino-2-methyl-5-phosphomethylpyrimidine + ADP + H+  (cytosol)
   Genes: WP_092500486.1

103. Isochorismate synthase (ICHORS), EC 5.4.4.2
   Chorismate <=> Isochorismate  (cytosol)

104. Lipoyl(octanoyl) transferase (LIPOCT)
   H+ + Octanoyl-ACP (n-C8:0ACP) => Acyl carrier protein + Octanoate (protein bound)  (cytosol)
   Genes: WP_092500105.1

105. Lipoate synthase (LIPOS)
   [4Fe-4S] iron-sulfur cluster + 2 S-Adenosyl-L-methionine + H+ + NAD+ + Octanoate (protein bound) => [2Fe-2S] iron-sulfur cluster + 2 5'-Deoxyadenosine + 2 Fe2+ + Lipoate (protein bound) + 2 L-Methionine + NADH  (cytosol)
   Genes: WP_092499222.1

106. Biotin synthase (BTS5)
   [2Fe-2S] iron-sulfur cluster + S-Adenosyl-L-methionine + Dethiobiotin => [2Fe-1S] desulfurated iron-sulfur cluster + Biotin + 5'-Deoxyadenosine + H+ + L-Methionine  (cytosol)

107. SUF [2Fe-2S] regeneration (S2FE2SR)
   [2Fe-1S] desulfurated iron-sulfur cluster + ATP + H2O + SufBCD scaffold complex + SufSE with bound sulfur => ADP + 5 H+ + Phosphate + SufBCD with bound [2Fe-2S] cluster + SufSE sulfur acceptor complex  (cytosol)
   Genes: WP_092500147.1 and WP_092500150.1 and WP_092500153.1 and WP_092500235.1 and WP_092500921.1

108. SUF [2Fe-2S] Synthesis II (S2FE2SS2)
   ATP + FADH2 + 2 Fe2+ + H2O + SufBCD with bound [2Fe-2S] cluster + 2 SufSE with bound sulfur => ADP + FAD + 7 H+ + Phosphate + SufBCD with two bound [2Fe-2S] clusters + 2 SufSE sulfur acceptor complex  (cytosol)

109. SUF [4Fe-4S] Reduction (S4FE4SR)
   FADH2 + 2 H+ + SufBCD with two bound [2Fe-2S] clusters => FAD + SufBCD with bound [4Fe-4S] cluster  (cytosol)
   Genes: WP_092500147.1 and WP_092500150.1 and WP_092500235.1

110. SUF [4Fe-4S] Transfer (S4FE4ST)
   4 H+ + SufBCD with bound [4Fe-4S] cluster => [4Fe-4S] iron-sulfur cluster + SufBCD scaffold complex  (cytosol)
   Genes: WP_092500147.1 and WP_092500150.1 and WP_092500235.1 and WP_092500736.1

111. SUF Cysteine desulfuration (SCYSDS)
   L-Cysteine + SufSE sulfur acceptor complex => L-Alanine + SufSE with bound sulfur  (cytosol)
   Genes: WP_092500153.1 and WP_092500921.1

112. SUF [2Fe-2S] Transfer (S2FE2ST)
   4 H+ + SufBCD with bound [2Fe-2S] cluster => [2Fe-2S] iron-sulfur cluster + SufBCD scaffold complex  (cytosol)
   Genes: WP_092500147.1 and WP_092500150.1 and WP_092500235.1 and WP_092500736.1

113. 3-methyl-2-oxobutanoate hydroxymethyltransferase (MOHMT), EC 2.1.2.11
   3-Methyl-2-oxobutanoate + H2O + 5,10-Methylenetetrahydrofolate => 2-Dehydropantoate + 5,6,7,8-Tetrahydrofolate  (cytosol)
   Genes: WP_092501074.1

114. 2-dehydropantoate 2-reductase (DPR), EC 1.1.1.169
   2-Dehydropantoate + H+ + NADPH => NADP+ + (R)-Pantoate  (cytosol)
   Genes: WP_092497950.1 or WP_092500046.1

115. NAD diphosphatase (NADDP), EC 3.6.1.9
   H2O + NAD+ => AMP + 2 H+ + NMN  (cytosol)
   Genes: WP_092499669.1 or WP_092501143.1

116. Nicotinamide-nucleotide adenylyltransferase (NMNAT), EC 2.7.7.18
   ATP + H+ + NMN => NAD+ + Diphosphate  (cytosol)
   Genes: WP_092498392.1

117. NAD kinase (NADK), EC 2.7.1.23
   ATP + NAD+ => ADP + H+ + NADP+  (cytosol)
   Genes: WP_092500409.1

118. NAD synthase (nh3) (NADS1), EC 6.3.1.5
   ATP + Deamino-NAD+ + Ammonium => AMP + H+ + NAD+ + Diphosphate  (cytosol)
   Genes: WP_092500478.1

119. Nicotinamidase (NNAM), EC 3.5.1.19
   H2O + Nicotinamide => Nicotinate + Ammonium  (cytosol)
   Genes: WP_092497193.1 or WP_092500121.1

120. Nicotinic acid mononucleotide pyrophosphorylase (NAMNPP), EC 6.3.4.21
   ATP + H2O + Nicotinate + 5-Phospho-alpha-D-ribose 1-diphosphate => ADP + Nicotinate D-ribonucleotide + Phosphate + Diphosphate  (cytosol)
   Genes: WP_092497191.1

121. Ribosylnicotinamide kinase (RNMK), EC 2.7.1.22
   ATP + N Ribosylnicotinamide C11H15N2O5 => ADP + H+ + NMN  (cytosol)
   Genes: WP_092500163.1

122. O-succinylbenzoate-CoA synthase (SUCBZS), EC 4.2.1.113
   2-Succinyl-6-hydroxy-2,4-cyclohexadiene-1-carboxylate => H2O + O-Succinylbenzoate  (cytosol)

123. O-succinylbenzoate-CoA ligase (SUCBZL), EC 6.2.1.26
   ATP + CoA + O-Succinylbenzoate => AMP + Diphosphate + O-Succinylbenzoyl-CoA  (cytosol)
   Genes: WP_092497534.1

124. 1,4-dihydroxy-2-napthoyl-CoA synthase (DHNCOAS)
   H+ + O-Succinylbenzoyl-CoA => 1,4-dihydroxy-2-napthoyl-CoA + H2O  (cytosol)

125. 1,4-dihydroxy-2-napthoyl-CoA thioesterase (DHNCOAT)
   1,4-dihydroxy-2-napthoyl-CoA + H2O => CoA + 1,4-Dihydroxy-2-naphthoate + H+  (cytosol)
   Genes: WP_092499786.1